# Yersinia ruckeri NVI-8524

Carbohydrate-active enzymes of this genome, by CAZy family (locus or protein name [GenBank protein]).
Taxonomy ID: 29486
Lineage: cellular organisms; Bacteria; Pseudomonadati; Pseudomonadota; Gammaproteobacteria; Enterobacterales; Yersiniaceae; Yersinia
Glycoside Hydrolases (GH) in 32 proteins; GlycosylTransferases (GT) in 34 proteins; Polysaccharide Lyases (PL) in 2 proteins; Carbohydrate Esterases (CE) in 3 proteins; Auxiliary Activitys (AA) in 2 proteins; Carbohydrate-Binding Modules (CBM) in 9 proteins

GH1 (2): ND441_07080 [UZX53281.1]; ND441_10090 [UZX50737.1]
GH2 (2): ND441_04710 [UZX52848.1]; ND441_10715 [UZX50849.1]
GH3 (1): ND441_06965 (NagZ) [UZX53260.1]
GH4 (1): ND441_00805 [UZX52177.1]
GH8 (1): ND441_00365 (BcsZ) [UZX52090.1]
GH13 (1): ND441_15205 (TreC) [UZX51633.1]
GH18 (1): ND441_10170 [UZX50753.1]
GH20 (1): ND441_05315 [UZX52958.1]
GH23 (5): ND441_02475 (SltY) [UZX52459.1]; ND441_12980 (MltF) [UZX51255.1]; ND441_14355 (MltC) [UZX51489.1]; ND441_09275 [UZX50584.1]; ND441_05115 [UZX52927.1]
GH23+CBM50+CBM50 (1): ND441_03800 (MltD) [UZX52684.1]
GH24 (2): ND441_09585 [UZX50640.1]; ND441_07925 [UZX53429.1]
GH73 (1): ND441_10480 (FlgJ) [UZX50805.1]
GH77 (1): ND441_00585 (MalQ) [UZX52133.1]
GH102 (1): ND441_13825 (MltA) [UZX51391.1]
GH103 (1): ND441_12145 (MltB) [UZX51110.1]
GH105 (1): ND441_02255 [UZX52426.1]
GH108 (1): ND441_17570 [UZX53846.1]
GH154 (1): ND441_02270 [UZX52429.1]
GH186 (1): ND441_06775 [UZX53222.1]
GHnc (3): ND441_18080 [UZX53814.1]; ND441_03350 [UZX52613.1]; ND441_06920 (MltG) [UZX53251.1]
GT2 (9): ND441_04690 [UZX52845.1]; ND441_11605 [UZX51007.1]; ND441_00890 [UZX52192.1]; ND441_14375 (fragment) [UZX51490.1]; ND441_09130 (ArnC) [UZX50560.1]; ND441_06780 (MdoH) [UZX53223.1]; ND441_14820 [UZX51569.1]; ND441_16955 [UZX51938.1]; ND441_00355 (BcsA) [UZX52089.1]
GT4 (1): ND441_01335 [UZX52274.1]
GT5 (1): ND441_00545 (GlgA) [UZX52125.1]
GT9 (4): ND441_02290 (RfaQ) [UZX52433.1]; ND441_00885 [UZX52191.1]; ND441_16945 (RfaC) [UZX51936.1]; ND441_16940 (RfaF) [UZX51935.1]
GT19 (1): ND441_13665 (LpxB) [UZX51360.1]
GT26 (1): ND441_16420 (RffM) [UZX51843.1]
GT28 (1): ND441_02835 (MurG) [UZX52524.1]
GT30 (1): ND441_16950 (WaaA) [UZX51937.1]
GT32 (1): ND441_15590 [UZX51704.1]
GT35 (3): ND441_00550 (GlgP) [UZX52126.1]; ND441_00580 (MalP) [UZX52132.1]; ND441_04660 [UZX52839.1]
GT51 (4): ND441_12815 (PbpC) [UZX51223.1]; ND441_00695 (MrcA) [UZX52155.1]; ND441_15025 (MtgA) [UZX51598.1]; ND441_03080 (MrcB) [UZX52569.1]
GT56 (1): ND441_16430 [UZX51845.1]
GT83 (1): ND441_09115 (ArnT) [UZX50557.1]
GT119 (2): ND441_02830 (FtsW) [UZX52523.1]; ND441_04815 (MrdB) [UZX52867.1]
GT120 (1): ND441_16425 (WzyE) [UZX51844.1]
GT121 (2): ND441_02295 [UZX52434.1]; ND441_10565 [UZX50822.1]
PL8 (2): ND441_02195 [UZX52414.1]; ND441_02180 [UZX52411.1]
CE9 (2): ND441_05285 (NagA) [UZX52953.1]; ND441_02240 (NagA) [UZX52423.1]
CE11 (1): ND441_02865 (LpxC) [UZX52530.1]
AA10 (1): ND441_01405 [UZX52286.1]
AA10+CBM5 (1): ND441_03500 (GbpA) [UZX52641.1]
CBM5+CBM5 (1): ND441_16520 [UZX51863.1]
CBM34+GH13 (1): ND441_04035 (MalZ) [UZX52725.1]
CBM48+GH13 (2): ND441_00535 (GlgX) [UZX52123.1]; ND441_00530 (GlgB) [UZX52122.1]
CBM50 (2): ND441_07665 (MepM) [UZX53383.1]; ND441_03250 (NlpD) [UZX52600.1]
CBM50+CBM50 (1): ND441_01520 (AmiB) [UZX53570.1]